Organism: Actinokineospora alba. Proteins placed by automatic annotation (unreviewed entries).

Member: glycine hydroxymethyltransferase (EC 2.1.2.1). Genes: glyA (SAMN05192558_105192, A0A1H0N4F7), glyA (SAMN05192558_109136, A0A1H0SWH8)
  (6R)-5,10-methylene-5,6,7,8-tetrahydrofolate + glycine + H2O = (6S)-5,6,7,8-tetrahydrofolate + L-serine [RHEA:15481]
Member: methylenetetrahydrofolate reductase (NADH) (EC 1.5.1.54); methylenetetrahydrofolate reductase [NAD(P)H] (EC 1.5.1.20). Genes: SAMN05192558_103117 (A0A1H0JK05)
  (6S)-5-methyl-5,6,7,8-tetrahydrofolate + NAD(+) = (6R)-5,10-methylene-5,6,7,8-tetrahydrofolate + NADH + H(+) [RHEA:19821]
Member: methenyltetrahydrofolate cyclohydrolase (EC 3.5.4.9); methylenetetrahydrofolate dehydrogenase (NADP(+)) (EC 1.5.1.5). Genes: folD (SAMN05192558_12224, A0A1H0WJN6)
  (6R)-5,10-methenyltetrahydrofolate + H2O = (6R)-10-formyltetrahydrofolate + H(+) [RHEA:23700]
  (6R)-5,10-methylene-5,6,7,8-tetrahydrofolate + NADP(+) = (6R)-5,10-methenyltetrahydrofolate + NADPH [RHEA:22812]

Pathway: tetrahydrofolate interconversion (one-carbon metabolism) in Actinokineospora alba.
